D-alanine biosynthesis in Geodermatophilus poikilotrophus

Class: Amino-acid biosynthesis. Proteins placed by automatic annotation (unreviewed entries).

Sub-pathway: D-alanine from L-alanine
Step 1 of 1: alanine racemase (EC 5.1.1.1). Genes: SAMN04488546_3688 (A0A1I0HAU1)
  L-alanine = D-alanine [RHEA:20249]
